Gut microbiome atlas model msp_0666: Pentose and glucuronate interconversions
Organism: unclassified Coriobacteriia (metagenomic species pangenome msp_0666)
7 reactions.
The model file names no subsystems; reactions are grouped by the subsystem or pathway that their identifiers have in BiGG, VMH, KEGG or MetaCyc, so a group may be only a fragment of its pathway.

1. 2,5-dioxopentanoate:NADP+ 5-oxidoreductase, EC 1.2.1.26
   H2O + NADP + 2,5-Dioxopentanoate -> NADPH + 2-Oxoglutarate + 2 H+  (cytosol)

2. UTP:alpha-D-glucose-1-phosphate uridylyltransferase, EC 2.7.7.9
   UTP + Glucose-1-phosphate <-> PPi + UDP-glucose  (cytosol)

3. 2-Dehydro-3-deoxy-D-gluconate:NAD+ 5-oxidoreductase, EC 1.1.1.125, 1.1.1.127
   NADH + H+ + 2,5-Diketo-3-deoxy-D-gluconate -> NAD + 2-keto-3-deoxygluconate  (cytosol)

4. ATP:L-rhamnulose 1-phosphotransferase, EC 2.7.1.5
   ATP + L-Lyxulose <-> ADP + L-Xylulose 1-phosphate  (cytosol)

5. L-Xylulose 1-phosphate lactaldehyde-lyase, EC 4.1.2.19
   L-Xylulose 1-phosphate -> Glycerone-phosphate + Glycolaldehyde  (cytosol)

6. D-Altronate:NAD+ 3-oxidoreductase, EC 1.1.1.58
   NAD + D-Altronate <-> NADH + H+ + D-Tagaturonate  (cytosol)

7. beta-D-Glucuronoside glucuronosohydrolase, EC 3.2.1.31
   H2O + Glucuronide -> Alcohol + Glucuronate  (cytosol)